Mineral absorption - Macrotis lagotis (bilby)
KEGG pathway mlao04978
Organism: Macrotis lagotis (bilby) (Eukaryotes > Animals > Mammals > other Metatheria)
Derived from the reference map by orthology, which does not show that the pathway is active here.
Only part of this genome's gene assignments is listed here.
Class: Organismal Systems > Digestive system

[Interactions and regulation (reference wiring, genes placed by orthology)]
  Calcitriol binds VDR.
  VDR induces expression of S100G, ATP2B2 group (ATP2B2, ATP2B3, ATP2B1, 141504218 [ATP2B], 141513005 [ATP2B]) and SLC8A1/SLC8A3.
  Calcium cation binds S100G.
  S100G dissociates from Calcium cation.
  SLC40A1/141493620 [SLC40A1] binds HEPH/HEPHL1.

[Genes]
  HMOX1 (141515332): heme oxygenase 1 [K00510; EC 1.14.14.18]
  141491976: ferritin heavy chain [K00522; EC 1.16.3.1]
  FTH1 (141518917): ferritin heavy chain [K00522; EC 1.16.3.1]
  FXYD2 (141508298): sodium/potassium-transporting ATPase subunit gamma (FXYD domain-containing ion transport regulator 2) [K01538]
  ATP1A1 (141488450): sodium/potassium-transporting ATPase subunit alpha [K01539; EC 7.2.2.13]
  ATP1A3 (141492025): sodium/potassium-transporting ATPase subunit alpha [K01539; EC 7.2.2.13]
  141513360: sodium/potassium-transporting ATPase subunit alpha [K01539; EC 7.2.2.13]
  ATP1B4 (141497742): sodium/potassium-transporting ATPase subunit beta [K01540]
  ATP1B1 (141512763): sodium/potassium-transporting ATPase subunit beta [K01540]
  ATP1B2 (141514580): sodium/potassium-transporting ATPase subunit beta [K01540]
  TRPM6 (141502085): transient receptor potential cation channel subfamily M member 6 [K04981; EC 2.7.11.1]
  TRPM7 (141521790): transient receptor potential cation channel subfamily M member 7 [K04982; EC 2.7.11.1]
  CLCN2 (141489021): chloride channel 2 [K05011]
  SLC6A19 (141497353): solute carrier family 6 (neurotransmitter transporter) member 19 [K05334]
  SLC8A1 (141500882): solute carrier family 8 (sodium/calcium exchanger) [K05849]
  SLC8A3 (141522405): solute carrier family 8 (sodium/calcium exchanger) [K05849]
  ATP2B2 (141496249): P-type Ca2+ transporter type 2B [K05850; EC 7.2.2.10]
  ATP2B3 (141498267): P-type Ca2+ transporter type 2B [K05850; EC 7.2.2.10]
  141504218: P-type Ca2+ transporter type 2B [K05850; EC 7.2.2.10]
  141513005: P-type Ca2+ transporter type 2B [K05850; EC 7.2.2.10]
  ATP2B1 (141515187): P-type Ca2+ transporter type 2B [K05850; EC 7.2.2.10]
  VDR (141514677): vitamin D3 receptor [K08539]
  SLC9A3 (141502203): solute carrier family 9 (sodium/hydrogen exchanger), member 3 [K12040]
  FTL (141509890): ferritin light chain [K13625]
  SLC5A1 (141501959): solute carrier family 5 (sodium/glucose cotransporter), member 1 [K14158]
  SLC46A1 (141488730): MFS transporter, PCFT/HCP family, solute carrier family 46 (folate transporter), member 1 [K14613]
  141493620: solute carrier family 40 (iron-regulated transporter), member 1 [K14685]
  SLC40A1 (141507647): solute carrier family 40 (iron-regulated transporter), member 1 [K14685]
  SLC31A1 (141505361): solute carrier family 31 (copper transporter), member 1 [K14686]
  SLC26A6 (141495947): solute carrier family 26 (sulfate anion transporter), member 6 [K14704]
  SLC26A9 (141513047): solute carrier family 26 (sulfate anion transporter), member 9 [K14706]
  SLC39A4 (141500123): solute carrier family 39 (zinc transporter), member 4 [K14710]
  S100G (141491433): protein S100-G [K14734]
  HEPH (141497248): hephaestin [K14735; EC 1.16.3.1]
  HEPHL1 (141508130): hephaestin [K14735; EC 1.16.3.1]
  ATP7A (141501731): P-type Cu+ transporter [K17686; EC 7.2.2.8]
  ATP7B (141508513): P-type Cu+ transporter [K17686; EC 7.2.2.8]
  SLC11A2 (141514811): natural resistance-associated macrophage protein 2 [K21398]
